Histidine biosynthesis in Stutzerimonas stutzeri A1501

Genome GCF_000013785.1 (Gammaproteobacteria); 10 of 11 orthologous groups present.

- PrsA, Phosphoribosylpyrophosphate synthetase (COG0462; EC 2.7.6.1): PST_RS04395 (WP_011912049.1, 298 aa), PST_RS10705 (WP_011913248.1, 317 aa), PST_RS15990 (WP_041755933.1, 313 aa)
  D-ribose 5-phosphate + ATP = 5-phospho-alpha-D-ribose 1-diphosphate + AMP + H(+)
- HisG, ATP phosphoribosyltransferase (COG0040; EC 2.4.2.17): PST_RS05340 (WP_041755397.1, 210 aa)
  1-(5-phospho-beta-D-ribosyl)-ATP + diphosphate = 5-phospho-alpha-D-ribose 1-diphosphate + ATP
- HisI2, Phosphoribosyl-ATP pyrophosphohydrolase (COG0140; EC 3.6.1.31): PST_RS01750 (WP_011911574.1, 110 aa)
  1-(5-phospho-beta-D-ribosyl)-ATP + H2O = 1-(5-phospho-beta-D-ribosyl)-5'-AMP + diphosphate + H(+)
- HisI1, Phosphoribosyl-AMP cyclohydrolase (COG0139; EC 3.5.4.19): PST_RS01755 (WP_011911575.1, 131 aa)
  1-(5-phospho-beta-D-ribosyl)-5'-AMP + H2O = 1-(5-phospho-beta-D-ribosyl)-5-[(5-phospho-beta-D-ribosylamino)methylideneamino]imidazole-4-carboxamide
- HisA, Phosphoribosylformimino-5-aminoimidazole carboxamide ribonucleotide (ProFAR) isomerase (COG0106; EC 5.3.1.16): PST_RS20350 (WP_011915091.1, 247 aa)
  1-(5-phospho-beta-D-ribosyl)-5-[(5-phospho-beta-D-ribosylamino)methylideneamino]imidazole-4-carboxamide = 5-[(5-phospho-1-deoxy-D-ribulos-1-ylimino)methylamino]-1-(5-phospho-beta-D-ribosyl)imidazole-4-carboxamide
- HisF, Imidazole glycerol-phosphate, synthase subunit (COG0107; EC 4.3.2.10): PST_RS20345 (WP_011915090.1, 256 aa)
  5-[(5-phospho-1-deoxy-D-ribulos-1-ylimino)methylamino]-1-(5-phospho-beta-D-ribosyl)imidazole-4-carboxamide + L-glutamine = D-erythro-1-(imidazol-4-yl)glycerol 3-phosphate + 5-amino-1-(5-phospho-beta-D-ribosyl)imidazole-4-carboxamide + L-glutamate + H(+)
- HisH, Imidazole glycerol-phosphate synthase, glutamine amidotransferase subunit (COG0118; EC 4.3.2.10): PST_RS20360 (WP_013984427.1, 212 aa)
  5-[(5-phospho-1-deoxy-D-ribulos-1-ylimino)methylamino]-1-(5-phospho-beta-D-ribosyl)imidazole-4-carboxamide + L-glutamine = D-erythro-1-(imidazol-4-yl)glycerol 3-phosphate + 5-amino-1-(5-phospho-beta-D-ribosyl)imidazole-4-carboxamide + L-glutamate + H(+)
- HisB2, Imidazole glycerol-phosphate dehydratase (COG0131; EC 4.2.1.19): PST_RS20365 (WP_011915093.1, 197 aa)
  D-erythro-1-(imidazol-4-yl)glycerol 3-phosphate = 3-(imidazol-4-yl)-2-oxopropyl phosphate + H2O
- HisB1/GmhB, Histidinol phosphatase, HAD superfamily (COG0241; EC 3.1.3.15): PST_RS00040 (WP_013981184.1, 180 aa)
  L-histidinol phosphate + H2O = L-histidinol + phosphate
- HisD, Histidinol dehydrogenase (COG0141; EC 1.1.1.23): PST_RS05345 (WP_011912234.1, 435 aa)
  L-histidinol + 2 NAD(+) + H2O = L-histidine + 2 NADH + 3 H(+)
Not found in this genome: HIS2 (COG1387)
